Organism: Lottiidibacillus patelloidae. Proteins placed by automatic annotation (unreviewed entries).

Member: glycerol-3-phosphate dehydrogenase [NAD(P)(+)] (EC 1.1.1.94); glycerol-3-phosphate dehydrogenase (NAD(+)) (EC 1.1.1.8). Genes: gpsA (CIB95_07310, A0A263BU54)
  sn-glycerol 3-phosphate + NAD(+) = dihydroxyacetone phosphate + NADH + H(+) [RHEA:11092]
  sn-glycerol 3-phosphate + NADP(+) = dihydroxyacetone phosphate + NADPH + H(+) [RHEA:11096]
Member: heptaprenylglyceryl phosphate synthase (EC 2.5.1.n9). Genes: pcrB (CIB95_08615, A0A263BSZ3)
  sn-glycerol 1-phosphate + all-trans-heptaprenyl diphosphate = 3-heptaprenyl-sn-glycero-1-phosphate + diphosphate [RHEA:33495]

Pathway: glycerophospholipid metabolism (membrane lipid metabolism) in Lottiidibacillus patelloidae.
